L-lysine degradation via saccharopine pathway in Weeksella virosa DSM 16922

Class: Amino-acid degradation. Proteins placed by automatic annotation (unreviewed entries).

Sub-pathway: glutaryl-CoA from L-lysine
Step 6 of 6: dihydrolipoyllysine-residue succinyltransferase (EC 2.3.1.61). Genes: Weevi_0480 (F0NYZ7)
  N(6)-[(R)-dihydrolipoyl]-L-lysyl-[protein] + succinyl-CoA = N(6)-[(R)-S(8)-succinyldihydrolipoyl]-L-lysyl-[protein] + CoA [RHEA:15213]
